Roseitalea-porphyridii (paromita98/RECONSTRUCTION-OF-GENOME-SCALE-METABOLIC-MODEL): hypoglycin biosynthesis
Organism: Roseitalea porphyridii
14 reactions and 2 genes.

1. L-serine ammonia-lyase, EC 4.3.1.17, 4.2.1.13
   L-Serine => Pyruvate + NH3  (cytosol)
   KEGG R00220, R00223; MetaNetX MNXR104339

2. glutathione gamma-glutamylaminopeptidase, EC 3.4.19.13
   H2O + GSH => L-Glutamate + Cys-Gly  (cytosol)
   Genes: NZ_CP036532_1_1247992_1246370
   KEGG R00494; MetaNetX MNXR100136

3. leukotriene-C4 hydrolase, EC 2.3.2.2
   H2O + Leukotriene C4 <=> L-Glutamate + LTD4  (cytosol)
   Genes: NZ_CP036532_1_1247992_1246370
   KEGG R09875; MetaNetX MNXR113275

4. (5-Glutamyl)-peptide:amino-acid 5-glutamyltransferase, EC 2.3.2.2
   L-Glutamate + L-3-Cyanoalanine <=> H2O + gamma-Glutamyl-beta-cyanoalanine  (cytosol)
   Genes: NZ_CP036532_1_1247992_1246370
   KEGG R03970; MetaNetX MNXR105361

5. gamma-glutamyltranspeptidase family protein, EC 2.3.2.2
   H+ + L-Glutamate + L-3-Cyanoalanine => H2O + CO2 + gamma-Glutamyl-3-aminopropiononitrile  (cytosol)
   Genes: NZ_CP036532_1_1247992_1246370

6. gamma-Glutamyl-beta-aminopropiononitrile amidohydrolase, EC 2.3.2.2
   L-Glutamate + 3-Aminopropiononitrile <=> H2O + gamma-Glutamyl-3-aminopropiononitrile  (cytosol)
   Genes: NZ_CP036532_1_1247992_1246370
   KEGG R03971; MetaNetX MNXR108560

7. (5-Glutamyl)-peptide:amino-acid 5-glutamyltransferase, EC 2.3.2.2
   Leukotriene C4 + Amino acid <=> LTD4 + 5-L-Glutamyl amino acid  (cytosol)
   Genes: NZ_CP036532_1_1247992_1246370
   KEGG R03867; MetaNetX MNXR108487

8. (5-L-glutamyl)-peptide:amino-acid 5-glutamyltransferase, EC 2.3.2.2
   H+ + (5-L-Glutamyl)-peptide + Amino acid <=> Peptide + 5-L-Glutamyl amino acid  (cytosol)
   Genes: NZ_CP036532_1_1247992_1246370
   KEGG R04159; MetaNetX MNXR108697

9. (5-L-glutamyl)-peptide:taurine 5-glutamyltransferase, EC 2.3.2.2
   H+ + Taurine + (5-L-Glutamyl)-peptide <=> 5-Glutamyl-taurine + Peptide  (cytosol)
   Genes: NZ_CP036532_1_1247992_1246370
   KEGG R01687; MetaNetX MNXR107121

10. (5-L-glutamyl)-peptide:Se-Methylselenocysteine 5-glutamyltransferase, EC 2.3.2.2
   H+ + (5-L-Glutamyl)-peptide + Se-Methylselenocysteine <=> Peptide + 5-L-Glutamyl-Se-methylselenocysteine  (cytosol)
   Genes: NZ_CP036532_1_1247992_1246370
   KEGG R04935; MetaNetX MNXR109232

11. glutathione:L-amino-acid 5-glutamyltransferase, EC 2.3.2.2
   GSH + L-Amino acid <=> Cys-Gly + (5-L-Glutamyl)-L-amino acid  (cytosol)
   Genes: NZ_CP036532_1_1247992_1246370
   KEGG R01262; MetaNetX MNXR106892

12. L-threonine ammonia-lyase (2-oxobutanoate-forming), EC 4.3.1.19, 4.2.1.16
   L-Threonine => NH3 + 2-Oxobutyrate  (cytosol)
   Genes: NZ_CP036532_1_1615009_1616193
   KEGG R00996; MetaNetX MNXR104714

13. gamma-glutamyltranspeptidase family protein, EC 2.3.2.2
   H2O + R-S-Glutathione => L-Glutamate + R-S-Alanylglycine  (cytosol)
   Genes: NZ_CP036532_1_1247992_1246370

14. (5-Glutamyl)-peptide:amino-acid 5-glutamyltransferase, EC 2.3.2.2
   H2O + H+ + R-S-Glutathione => L-Glutamate + R-S-Cysteinylglycine  (cytosol)
   Genes: NZ_CP036532_1_1247992_1246370
   KEGG R03916; MetaNetX MNXR108524